Tricarboxylic acid cycle in Haloarcula japonica DSM 6131

Class: Carbohydrate metabolism. Proteins placed by automatic annotation (unreviewed entries).

Sub-pathway: (S)-malate from fumarate
Step 1 of 1: fumarate hydratase (EC 4.2.1.2). Genes: fumC (C444_14227, M0LA42)
  (S)-malate = fumarate + H2O [RHEA:12460]

Sub-pathway: isocitrate from oxaloacetate
Step 1 of 2: citrate synthase (unknown stereospecificity) (EC 2.3.3.16); citrate (Si)-synthase (EC 2.3.3.1). Genes: C444_02011 (M0LL69)
  oxaloacetate + acetyl-CoA + H2O = citrate + CoA + H(+) [RHEA:16845]

Sub-pathway: succinate from succinyl-CoA (ligase route)
Step 1 of 1: succinate--CoA ligase (ADP-forming) (EC 6.2.1.5); succinate--CoA ligase (GDP-forming) (EC 6.2.1.4). Genes: sucC (C444_12372, M0L7K8), sucD (C444_12377, M0L936)
  succinate + ATP + CoA = succinyl-CoA + ADP + phosphate [RHEA:17661]
  GTP + succinate + CoA = succinyl-CoA + GDP + phosphate [RHEA:22120]
